Organism: Phyllostachys edulis
Source: MapMan bin assignment (PLAZA 5.0)

Genes assigned to this bin (2):
- PH02Gene32854
- PH02Gene15687

MapMan bin: Multi-process regulation > TOR (Target Of Rapamycin) signalling > TORC complex > regulatory component LST8
Identifier: 27.10.1.3
Parent bin: Multi-process regulation > TOR (Target Of Rapamycin) signalling > TORC complex
